Organism: Zea mays
Source: MapMan bin assignment (PLAZA 5.0)

Component cpSRP54 (2):
LOC103654352, LOC100274153

MapMan bin: Protein translocation > chloroplast > thylakoid membrane SRP insertion system > SRP43-SRP54 transit complex
Identifier: 23.1.7.3
Parent bin: Protein translocation > chloroplast > thylakoid membrane SRP insertion system
Child terms with annotated genes: Protein translocation > chloroplast > thylakoid membrane SRP insertion system > SRP43-SRP54 transit complex > component cpSRP54 (2)
